EMBL GEMs Demequina aurantiaca NBRC 106265, a genome-scale metabolic model of Demequina aurantiaca NBRC 106265: subsystems with one or two reactions
The model file names no subsystems; reactions are grouped by the subsystem or pathway that their identifiers have in BiGG, VMH, KEGG or MetaCyc, so a group may be only a fragment of its pathway.

Tyrosine metabolism
- H2O + NAD+ + 2-Hydroxy-5-carboxymethylmuconate-Semialdehyde -> 2 H+ + NADH + 5-Carboxymethyl-2-hydroxymuconate in the cytosol. 4 carboxy 2 hydroxymuconate 6 semialdehyde dehydrogenase (EC 1.2.1.60), no gene assigned.
- 2-Hydroxyhepta-2-4-dienedioate <-> 2-Oxohept-3-ene-1,7-dioate in the cytosol. 2-hydroxyhepta-2,4-diene-1,7-dioate isomerase, encoded by WP_061963179.1 or WP_061965072.1.

Aminosugars metabolism
- N-Acetyl-D-glucosamine 6-phosphate <-> N-Acetyl-D-glucosamine 1-phosphate in the cytosol. Phosphoacetylglucosamine mutase (EC 5.4.2.3), encoded by WP_061963610.1.

Propanoate metabolism
- ATP + CoA + Propionate (n-C3:0) -> AMP + Propanoyl-CoA + Diphosphate in the cytosol. Acetyl-CoA synthase (propionate) (EC 6.2.1.17), encoded by WP_061962995.1.
- ATP + Bicarbonate + Propanoyl-CoA -> ADP + H+ + (S)-Methylmalonyl-CoA + Phosphate in the cytosol. Propionyl-CoA carboxylase (EC 6.4.1.3), no gene assigned.

Nucleotides
- DAMP + DATP <-> 2 DADP in the cytosol. Adenylate kinase (d form), encoded by WP_061963588.1.
- ATP + H+ + Sulfate -> Adenosine 5'-phosphosulfate + Diphosphate in the cytosol. Sulfate adenylyltransferase (EC 2.7.7.4), encoded by WP_061963468.1 and WP_061963470.1.

IMP Biosynthesis
- 5-amino-1-(5-phospho-D-ribosyl)imidazole + CO2 <-> 5-amino-1-(5-phospho-D-ribosyl)imidazole-4-carboxylate + H+ in the cytosol. Phosphoribosylaminoimidazole carboxylase (EC 4.1.1.21), encoded by (WP_061962795.1 and WP_061962804.1) or (WP_061962803.1 and WP_061962804.1).

Glycerolipid metabolism
- D-Glyceraldehyde + H+ + NADPH -> Glycerol + NADP+ in the cytosol. Alcohol dehydrogenase  glycerol  NADP (EC 1.1.1.72), encoded by WP_061962760.1 or WP_061965192.1.
- ATP + Dihydroxyacetone -> ADP + Dihydroxyacetone phosphate + H+ in the cytosol. Dihydroxyacetone kinase (EC 2.7.1.29), encoded by WP_061964806.1.

Methylglyoxal Metabolism
- Dihydroxyacetone phosphate -> Methylglyoxal + Phosphate in the cytosol. Methylglyoxal synthase (EC 4.2.3.3), encoded by WP_061963135.1 or WP_061966020.1 (can also be spontaneous).
- H+ + Methylglyoxal + NADPH -> Acetol + NADP+ in the cytosol. Aldose reductase (methylglyoxal) (EC 1.1.1.-), encoded by WP_061962646.1 or WP_061962667.1 or WP_061963350.1.

Starch metabolism
- 199 H2O + Amylose (n=300 repeat units, alpha-1,4-glc) -> 100 D-Glucose + 100 Maltose in the extracellular space. Amylose hydrolysis by alpha-1,4-amylase, encoded by WP_061962687.1.

Starch and sucrose metabolism
- H2O + Cellobiose -> 2 D-Glucose in the cytosol. Beta-glucosidase (EC 3.2.1.74), encoded by WP_061963041.1 or WP_061965017.1.
- H2O + Maltose -> 2 D-Glucose in the cytosol. Alpha glucosidase (EC 3.2.1.20), encoded by WP_061965440.1.

Aromatic Compound degradation
- CoA + 4 H+ + O-Succinylbenzoyl-CoA <-> Succinyl-CoA + Benzoyl-CoA in the cytosol. Benzoylsuccinyl-CoA thiolase, no gene assigned.
- 4 H+ + Succinyl-CoA + Benzoate <-> Succinate + Benzoyl-CoA in the cytosol. Succinyl:benzoate CoA transferase, no gene assigned.

Cellulose Metabolism
- Phosphate + Cellobiose <-> D-Glucose 1-phosphate + D-Glucose in the cytosol. Cellobiose phosphorylase (EC 2.4.1.20), encoded by WP_061963408.1.

Transport, ABC system
- ATP [cytosol] + H2O [cytosol] + Choline sulfate [periplasm] -> ADP [cytosol] + H+ [cytosol] + Phosphate [cytosol] + Choline sulfate [cytosol]. Choline sulfate ABC transporter, no gene assigned.

Alternate Carbon and Nitrogen source, Amines and Polyamines Metabolism
- H2O + Choline sulfate -> Choline + H+ + Sulfate in the cytosol. CHOLINE-SULFATASE-RXN (EC 3.1.6.6), encoded by WP_061962756.1.

Glycine, serine and threonine metabolism
- Hydrogen sulfide + L-Serine -> L-Cysteine + H2O in the cytosol. L-cysteine (EC 4.2.1.22), encoded by WP_084626730.1.
- Glycine + H+ + Lipoylprotein -> CO2 + S Aminomethyldihydrolipoylprotein in the cytosol. Glycine-cleavage complex (EC 1.4.4.2), encoded by WP_061963200.1.

Membrane bioenergetics
- 4 H+ [cytosol] + 0.5 O2 [cytosol] + Menaquinol 7 [cytosol] -> H2O [cytosol] + 4 H+ [extracellular space] + Menaquinone 7 [cytosol]. Menauinol oxidase  72 protons, no gene assigned.
- H+ + NADH + Menaquinone 7 -> NAD+ + Menaquinol 7 in the cytosol. NADH dehydrogenase  Menaquinone 7  no proton, encoded by WP_061963823.1.

Redox Metabolism
- 2 H+ [cytosol] + Menaquinol 8 [cytosol] + 0.5 O2 [cytosol] -> H2O [cytosol] + Menaquinone 8 [cytosol] + 2 H+ [extracellular space]. CYTBD2, encoded by WP_061965142.1 and WP_061965144.1 and WP_061965676.1 and WP_084626762.1.

Folate biosynthesis
- Dihydroneopterin -> Glycolaldehyde + 2 Amino 4 hydroxy 6 hydroxymethyl 7 8 dihydropteridine in the cytosol. Dihydroneopterin aldolase, no gene assigned.

UTP/CTP de novo Synthesis
- (S)-Dihydroorotate + Menaquinone 6 <-> Orotate + Menaquinol 6 in the cytosol. DHORD3 (EC 1.3.3.1), encoded by WP_061965484.1.

Riboflavin metabolism
- GTP + 3 H2O -> Formate + 2 H+ + Diphosphate + 2 5 Diamino 6 hydroxy 4 5 phosphoribosylamino pyrimidine in the cytosol. GTP cyclohydrolase II, encoded by WP_084626854.1.
- H+ + H2O + 2 5 Diamino 6 hydroxy 4 5 phosphoribosylamino pyrimidine -> 5-Amino-6-(5'-phosphoribosylamino)uracil + Ammonium in the cytosol. Diaminohydroxyphosphoribosylaminopyrimidine deaminase, encoded by WP_084626830.1.

Fatty acid activation
- ATP + CoA + Hexadecanoate (n-C16:0) -> AMP + Palmitoyl-CoA (n-C16:0CoA) + Diphosphate in the cytosol. Fatty acid  CoA ligase  hexadecanoate (EC 6.2.1.3), encoded by WP_061965525.1.

Respiratory chain
- FADH2 + Menaquinone 6 -> FAD + Menaquinol 6 in the cytosol. FADOX, no gene assigned.

Fatty acid synthesis
- Decanoyl-ACP (n-C10:0ACP) + 3 H+ + Malonyl-[acyl-carrier protein] + 2 NADPH -> Acyl carrier protein + CO2 + Dodecanoyl-ACP (n-C12:0ACP) + H2O + 2 NADP+ in the cytosol. Fatty acid biosynthesis (n-C12:0), no gene assigned.
- 3 H+ + Malonyl-[acyl-carrier protein] + 2 NADPH + Octadecanoyl-ACP (n-C18:0ACP) -> Acyl carrier protein + CO2 + H2O + 2 NADP+ + Eicosanoyl-ACP (n-C20:0) in the cytosol. Fatty acid biosynthesis (n-C20:0), no gene assigned.

One carbon pool by folate
- 5,6,7,8-Tetrahydrofolate + S Aminomethyldihydrolipoylprotein -> 5,10-Methylenetetrahydrofolate + Ammonium + Dihydrolipolprotein in the cytosol. Glycine cleavage complex (EC 2.1.2.10), encoded by WP_061963191.1 or (WP_061963190.1 and WP_061963191.1).

Glucan Metabolism
- 3 H2O + Beta-1,3/1,4-glucan (Barley, n=4, Glc beta1->3,4 Glc) -> 4 D-Glucose in the cytosol. Glucan hydrolysis by beta-1,4- and beta-1,3 glucosidase, encoded by WP_061963041.1 or WP_061965017.1.
- 5 H2O + Beta-1,3/1,4-glucan (Barley, n=6, Glc beta1->3,4 Glc) -> 6 D-Glucose in the cytosol. Glucan hydrolysis by beta-1,4- and beta-1,3 glucosidase, encoded by WP_061963041.1 or WP_061965017.1.

Glyoxylate Metabolism
- ATP + (R)-Glycerate -> 3-Phospho-D-glycerate + ADP + H+ in the cytosol. Glycerate kinase (EC 2.7.1.31), encoded by WP_061965497.1.
- Glyoxylate + H+ + NADH -> Glycolate + NAD+ in the cytosol. Glycolate dehydrogenase (NAD) (EC 1.1.1.79), encoded by WP_061964259.1.

Glycogen Metabolism
- 1124 H2O + Glycogen (n=1500 repeat units) (glc alpha 1,4/6 glc) -> 750 D-Glucose + 375 Maltose in the extracellular space. Glycogen hydrolysis by samylases, encoded by WP_061962687.1.

Glyoxylate and dicarboxylate metabolism
- Glycolate + O2 -> Glyoxylate + Hydrogen peroxide in the cytosol. Glycolate oxidase (EC 1.1.3.15), encoded by WP_061962955.1.

Glutathione metabolism
- 2 Reduced glutathione + Hydrogen peroxide -> Oxidized glutathione + 2 H2O in the cytosol. Glutathione peridoxase (EC 1.11.1.9), encoded by WP_061965800.1.

Channel-type facilitator
- Potassium [cytosol] + H+ [extracellular space] -> H+ [cytosol] + Potassium [extracellular space]. Potassium transport out via proton antiport, encoded by WP_061963171.1.
- Nitrite [cytosol] -> Nitrite [extracellular space]. Nitrite transport, extracellular, encoded by WP_061965224.1.

Laminarine Metabolism
- H2O + Laminaribiose -> 2 D-Glucose in the cytosol. Laminaribiase, encoded by WP_061963041.1 or WP_061965017.1.

Vitamins and Cofactor Biosynthesis
- 2-C-methyl-D-erythritol 2,4-cyclodiphosphate + H+ + Ferredoxin (reduced form 4:2) -> 1-hydroxy-2-methyl-2-(E)-butenyl 4-diphosphate + H2O + Ferredoxin (oxidized form 4:2) in the cytosol. 2C-methyl-D-erythritol 2,4 cyclodiphosphate dehydratase, encoded by WP_061964416.1.
- D-4'-Phosphopantothenate + CTP + L-Cysteine -> N-((R)-4-Phosphopantothenoyl)-L-cysteine + CDP + H+ + Phosphate in the cytosol. Phosphopantothenate-cysteine ligase (EC 6.3.2.5), encoded by WP_061965870.1.

Inositol phosphate metabolism
- D-Glucose 6-phosphate -> 1D-myo-Inositol 1-phosphate in the cytosol. Myo Inositol 1 phosphate synthase (EC 5.5.1.4), encoded by WP_061963272.1.

1 2 Propanediol Catabolism
- CoA + NAD+ + Propanal <-> H+ + NADH + Propanoyl-CoA in the cytosol. Methylmalonate-semialdehyde dehydrogenase (propanol) (EC 1.2.1.87), encoded by WP_061964024.1.

Inositol Metabolism
- CoA + Malonate semialdehyde + NAD+ -> Acetyl-CoA + CO2 + NADH in the cytosol. Methylmalonate-semialdehyde dehydrogenase (malonic semialdehyde) (EC 1.2.1.27), encoded by WP_061964024.1.

Sugar Metabolism
- Maltoheptaose -> Maltooligosyltrehalose in the cytosol. MOTS, encoded by WP_061965607.1.
- H2O + Maltooligosyltrehalose -> Maltopentaose + Trehalose in the cytosol. MOTH, encoded by WP_061965605.1.

Energy Metabolism
- FADH2 + 2 NAD+ + Ferredoxin (reduced form 4:2) <-> FAD + 2 NADH + Ferredoxin (oxidized form 4:2) in the cytosol. NAD:FAD oxidoreductase, encoded by WP_061962676.1 and WP_061962677.1.

NAD Metabolism
- ATP + Deamino-NAD+ + L-Glutamine + H2O -> AMP + L-Glutamate + H+ + NAD+ + Diphosphate in the cytosol. Nicotinate-mononucleotide adenylyltransferase (EC 6.3.5.1), encoded by WP_061964688.1 or WP_061965420.1.

Purine metabolism
- ATP + IDP -> ADP + ITP in the cytosol. Nucleoside diphosphate kinase  ATPIDP (EC 2.7.4.6), encoded by WP_061964342.1.

Biomass and maintenance functions
- ATP + H2O -> ADP + H+ + Phosphate in the cytosol. Nucleoside-triphosphatase (ATP) (EC 3.6.4.9), encoded by WP_061962772.1 or WP_061963400.1 or WP_061966062.1.
- ATP + H2O -> ADP + H+ + Phosphate in the cytosol. ATP maintenance requirement (EC 3.6.1.15, 3.6.1.3, 3.6.1.5), spontaneous (no gene).

Sulfur metabolism
- H2O + 3'-Phosphoadenylyl sulfate -> 2 H+ + Adenosine 3',5'-bisphosphate + Sulfate in the cytosol. PAPSSH (EC 3.6.2.2), no gene assigned.

Gluconeogenesis
- H+ + Pyruvate + Lipoamide -> CO2 + S-Acetyldihydrolipoamide in the cytosol. Pyruvate dehydrogenase (lipoamide) (EC 1.2.4.1), encoded by WP_061963303.1 and WP_084626540.1.
- CoA + S-Acetyldihydrolipoamide <-> Acetyl-CoA + Dihydrolipoamide in the cytosol. Pyruvate dehydrogenase (dihydrolipoamide) reversible (EC 2.3.1.12), no gene assigned.

Respiration
- ATP + Diphosphate -> ADP + Inorganic triphosphate in the cytosol. Polyphosphate kinase, encoded by WP_061965603.1 or WP_084626497.1.
- ATP + Phosphate -> ADP + Diphosphate in the cytosol. Polyphosphate kinase, encoded by WP_061965603.1.

CoA Biosynthesis
- D-4'-Phosphopantothenate + ATP + L-Cysteine -> N-((R)-4-Phosphopantothenoyl)-L-cysteine + AMP + H+ + Diphosphate in the cytosol. 4'-Phosphopantothenate:L-cysteine ligase (EC 6.3.2.5), encoded by WP_061965870.1.

Cofactor Metabolism
- Isochorismate + Succinic semialdehyde -> 2-Succinyl-6-hydroxy-2,4-cyclohexadiene-1-carboxylate + Pyruvate in the cytosol. SHCHCS, encoded by WP_084626566.1.
- Fe2+ + Sirohydrochlorin 2 -> 2 H+ + Siroheme in the cytosol. SHCHF2, encoded by WP_061965234.1.

Oxidoreduction of electron transfer metabolites
- H+ + NADPH + Succinyl-CoA <-> CoA + NADP+ + Succinic semialdehyde in the cytosol. Succinyl-coA reductase (NADPH) (EC 1.2.1.76), encoded by WP_061964030.1.

FUM transport
- Succinate [cytosol] + Fumarate [extracellular space] <-> Fumarate [cytosol] + Succinate [extracellular space]. Succinate:fumarate antiporter, no gene assigned.

Cofactor and Prosthetic Group Metabolism
- Hydrogen peroxide + Reduced thioredoxin -> 2 H2O + Oxidized thioredoxin in the cytosol. Hydrogen peroxide reductase (thioredoxin) (EC 1.11.1.16), encoded by WP_061965800.1 or (WP_061964074.1 and WP_061964075.1).

Tryptophan metabolism
- 2-Oxoglutarate + L-Tryptophan <-> L-Glutamate + Indolepyruvate in the cytosol. Tryptophan transaminase (EC 2.6.1.27), encoded by WP_061962736.1 or WP_061962832.1 or WP_061963261.1.

Nucleotides and nucleic acids
- 2 H2O + O2 + Urate -> Allantoin + CO2 + Hydrogen peroxide in the cytosol. Uricase (EC 1.7.3.3), no gene assigned.